3-deoxy-D-manno-octulosonate biosynthesis in Pontibacter ummariensis

Class: Carbohydrate biosynthesis. Proteins placed by automatic annotation (unreviewed entries).

Sub-pathway: 3-deoxy-D-manno-octulosonate from D-ribulose 5-phosphate
Step 2 of 3: 3-deoxy-8-phosphooctulonate synthase (EC 2.5.1.55). Genes: SAMN06296052_108104 (A0A239FCT8)
  D-arabinose 5-phosphate + phosphoenolpyruvate + H2O = 3-deoxy-alpha-D-manno-2-octulosonate-8-phosphate + phosphate [RHEA:14053]
